One subsystem of EMBL GEMs Rhodomicrobium vannielii ATCC 17100, a genome-scale metabolic model of Rhodomicrobium vannielii ATCC 17100: 11 reactions and 5 genes.
The model file names no subsystems; reactions are grouped by the subsystem or pathway that their identifiers have in BiGG, VMH, KEGG or MetaCyc, so a group may be only a fragment of its pathway.

reaction | equation | compartment | EC | gene rule | PMID
3-hydroxypimeloyl-CoA dehydrogenase | NAD+ + 3-Hydroxypimelyl-CoA ⇌ H+ + NADH + 3-Oxopimeloyl-CoA | cytosol | 1.1.1.35 | WP_013421040.1 | -
Oxopimelylcoa:glutarylcoa acyltransferase | CoA + 3-Oxopimeloyl-CoA ⇌ Acetyl-CoA + 5 H+ + Glutaryl-CoA | cytosol | 2.3.1.16 | - | -
Benzoate CoA ligase | ATP + CoA + 4 H+ + Benzoate → AMP + Diphosphate + Benzoyl-CoA | cytosol | 6.2.1.25 | WP_013417741.1 | -
BenzoylCoA reductase (Ech associated, periplasm) 6 protons | 6 H+ [periplasm] + Benzoyl-CoA [cytosol] + Ferredoxin (reduced form 4:2) [cytosol] ⇌ 4 H+ [cytosol] + Cyclohexa-1,5-dienecarbonyl-CoA [cytosol] + Ferredoxin (oxidized form 4:2) [cytosol] | several | - | - | -
Cyclohexa-1,5-dienecarbonyl-CoA hydro-lyase | H2O + Cyclohexa-1,5-dienecarbonyl-CoA ⇌ 6-Hydroxycyclohex-1-ene-1-carboxyl-CoA | cytosol | 4.2.1.100 | WP_013417733.1 | -
6-hydroxycyclohex-1-ene-1-carbonyl CoA dehydrogenase | NAD+ + 6-Hydroxycyclohex-1-ene-1-carboxyl-CoA ⇌ 5 H+ + NADH + 6-oxocyclohex-1-ene-1-carboxyl-CoA | cytosol | 1.1.1.368 | WP_013417731.1 | -
Benzoylsuccinyl-CoA thiolase | CoA + 4 H+ + O-Succinylbenzoyl-CoA ⇌ Succinyl-CoA + Benzoyl-CoA | cytosol | - | - | -
Succinyl:benzoate CoA transferase | 4 H+ + Succinyl-CoA + Benzoate ⇌ Succinate + Benzoyl-CoA | cytosol | - | - | -
Succinyl:4-hydroxybenzoate CoA transferase | 4-Hydroxybenzoate + Succinyl-CoA ⇌ Succinate + 4 hydroxybenoyl CoA | cytosol | - | - | -
4-hydroxybenzoate--coenzyme A ligase | 4-Hydroxybenzoate + ATP + CoA → AMP + Diphosphate + 4 hydroxybenoyl CoA | cytosol | 6.2.1.27 | WP_013417741.1 | -
6-oxo-cyclohex-1-ene-carbonyl-CoA hydrolase | 3-Hydroxypimelyl-CoA → 4 H+ + 2 H2O + 6-oxocyclohex-1-ene-1-carboxyl-CoA | cytosol | 3.7.1.21 | WP_013417732.1 | -

Genes: WP_013421040.1, WP_013417741.1, WP_013417733.1, WP_013417731.1, WP_013417732.1

Subsystem: Aromatic Compound degradation